One subsystem of 2172545.9 (emmamglass/ProbioticsAndWomensHealth), a genome-scale metabolic model of Streptococcus halitosis: 4 reactions and 4 genes.
The model file names no subsystems; reactions are grouped by the subsystem or pathway that their identifiers have in BiGG, VMH, KEGG or MetaCyc, so a group may be only a fragment of its pathway.
Gene identifiers with a prefix, such as sor:SOR_1098, appear to be sequence matches in KEGG and can belong to other species.

1. D-Ribitol-5-phosphate:NADP+ 2-oxidoreductase, EC 1.1.1.137, 1.1.1.405
   Ribitol 5-phosphate + NADP <-> D-Ribulose5-phosphate + NADPH + H+  (cytosol)
   Genes: sor:SOR_1098

2. GALU, EC 2.7.7.9
   UTP + Glucose-1-phosphate <-> PPi + UDP-glucose  (cytosol)
   Genes: sor:SOR_0132

3. CTP:D-ribitol-5-phosphate cytidylyltransferase, EC 2.7.7.40
   CTP + Ribitol 5-phosphate <-> CDP-ribitol + PPi  (cytosol)
   Genes: strn:SNAG_1097

4. 2-Dehydro-3-deoxy-D-gluconate:NAD+ 5-oxidoreductase, EC 1.1.1.125, 1.1.1.127
   NAD + 2-keto-3-deoxygluconate <-> 2,5-Diketo-3-deoxy-D-gluconate + NADH + H+  (cytosol)
   Genes: cate:C2869_03890

Genes: sor:SOR_1098, sor:SOR_0132, strn:SNAG_1097, cate:C2869_03890

Subsystem: Pentose and glucuronate interconversions